XMP biosynthesis via de novo pathway in Eleutherodactylus coqui

Class: Purine metabolism. Proteins placed by automatic annotation (unreviewed entries).

Sub-pathway: XMP from IMP
Step 1 of 1: IMP dehydrogenase (EC 1.1.1.205). Genes: IMPDH (GDO78_009399, A0A8J6FA22), IMPDH (GDO78_005617, A0A8J6FL05)
  IMP + NAD(+) + H2O = XMP + NADH + H(+) [RHEA:11708]
